D-alanine biosynthesis in Edaphobacter aggregans

Class: Amino-acid biosynthesis. Proteins placed by automatic annotation (unreviewed entries).

Sub-pathway: D-alanine from L-alanine
Step 1 of 1: alanine racemase (EC 5.1.1.1). Genes: EDE15_2486 (A0A3R9WGX8)
  L-alanine = D-alanine [RHEA:20249]
